GMP biosynthesis in Spirosoma oryzae

Class: Purine metabolism. Proteins placed by automatic annotation (unreviewed entries).

Sub-pathway: GMP from XMP (L-Gln route)
Step 1 of 1: GMP synthase (glutamine-hydrolyzing) (EC 6.3.5.2). Genes: guaA (CLV58_12759, A0A2T0S6S1)
  XMP + L-glutamine + ATP + H2O = GMP + L-glutamate + AMP + diphosphate + 2 H(+) [RHEA:11680]
